One subsystem of EMBL GEMs Sporolactobacillus nakayamae ATCC 700379, a genome-scale metabolic model of Sporolactobacillus nakayamae ATCC 700379: 15 reactions and 12 genes.
The model file names no subsystems; reactions are grouped by the subsystem or pathway that their identifiers have in BiGG, VMH, KEGG or MetaCyc, so a group may be only a fragment of its pathway.

reaction | equation | compartment | EC | gene rule | PMID
Calcium transport via ABC system | ATP [cytosol] + H2O [cytosol] + Calcium [extracellular space] -> ADP [cytosol] + Calcium [cytosol] + H+ [cytosol] + Phosphate [cytosol] | several | 3.6.3.8 | WP_093671402.1 | -
Glycerol-3-phosphate dehydrogenase (ubiquinone-8) | Glycerol 3-phosphate + Ubiquinone-8 -> Dihydroxyacetone phosphate + Ubiquinol-8 | cytosol | - | WP_093674592.1 | -
Glycerol-3-phosphate dehydrogenase (menaquinone-8) | Glycerol 3-phosphate + Menaquinone 8 -> Dihydroxyacetone phosphate + Menaquinol 8 | cytosol | - | WP_093674592.1 | -
L-Lactate dehydrogenase (ubiquinone) | L-Lactate + Ubiquinone-8 -> Pyruvate + Ubiquinol-8 | cytosol | 1.1.2.3 | WP_093668827.1 and WP_093668830.1 and WP_093668832.1 | -
Pyruvate oxidase | H2O + Pyruvate + Ubiquinone-8 -> Acetate + CO2 + Ubiquinol-8 | cytosol | - | WP_093669367.1 | -
L-Lactate dehydrogenase (menaquinone) | L-Lactate + Menaquinone 8 -> Menaquinol 8 + Pyruvate | cytosol | 1.1.2.3 | WP_093668827.1 and WP_093668830.1 and WP_093668832.1 | -
NADPH Quinone Reductase (Ubiquinone-8) | H+ + NADPH + Ubiquinone-8 -> NADP+ + Ubiquinol-8 | cytosol | - | WP_093672207.1 or WP_093674799.1 | -
NADPH Quinone Reductase (Menaquinone-8) | H+ + Menaquinone 8 + NADPH -> Menaquinol 8 + NADP+ | cytosol | - | WP_093674799.1 | -
NAD transhydrogenase | NAD+ + NADPH -> NADH + NADP+ | cytosol | 1.6.1.3 | WP_093669325.1 | -
Nitrate reductase (Ubiquinol-8) | 2 H+ [cytosol] + Nitrate [cytosol] + Ubiquinol-8 [cytosol] -> H2O [cytosol] + Nitrite [cytosol] + Ubiquinone-8 [cytosol] + 2 H+ [extracellular space] | several | - | - | -
QRr | H+ + NADPH + Ubiquinone -> NADP+ + Ubiquinol | cytosol | - | WP_093672207.1 | -
Thioredoxin reductase (NADPH) | H+ + NADPH + Oxidized thioredoxin -> NADP+ + Reduced thioredoxin | cytosol | 1.8.1.9 | WP_093669223.1 or WP_093669325.1 or WP_093670494.1 or WP_093672555.1 | -
Dimethyl sulfoxide reductase (Demethylmenaquinol 8) | 2-Demethylmenaquinol 8 [cytosol] + Dimethyl sulfoxide [extracellular space] -> 2-Demethylmenaquinone 8 [cytosol] + Dimethyl sulfide [extracellular space] + H2O [extracellular space] | several | - | - | -
Glycerol-3-phosphate dehydrogenase (demethylmenaquinone-8) | 2-Demethylmenaquinone 8 + Glycerol 3-phosphate -> 2-Demethylmenaquinol 8 + Dihydroxyacetone phosphate | cytosol | 1.1.99.5 | WP_093674592.1 | -
NADPH Quinone Reductase (2-Demethylmenaquinone-8) | 2-Demethylmenaquinone 8 + H+ + NADPH -> 2-Demethylmenaquinol 8 + NADP+ | cytosol | - | WP_093674799.1 | -

Subsystem: Oxidative Phosphorylation